A KEGG organism pathway
Organism: Arvicanthis niloticus (African grass rat) (Eukaryotes > Animals > Mammals > Rodents)
Projected from a reference pathway through KEGG orthologs, so not all of it need apply to this organism.

## Reaction sequence 1
1) Dolichyl phosphate D-mannose + [Protein]-L-serine => (Man)1 (Ser/Thr)1. Dolichyl phosphate D-mannose + [Protein]-L-serine <=> Dolichyl phosphate + G13027 (R07620, EC 2.4.1.109). Catalysed by dolichyl-phosphate-mannose-protein mannosyltransferase: Pomt2 (117697173), Pomt1 (117702936), Pomt2 (143436922).
2) (Man)1 (Ser/Thr)1 => (GlcNAc)1 (Man)1 (Ser/Thr)1. UDP-N-acetyl-D-glucosamine + G13027 <=> UDP + G13087 (R11407, EC 2.4.1.312). Catalysed by protein O-mannose beta-1,4-N-acetylglucosaminyltransferase: Pomgnt2 (117693761).
3) (GlcNAc)1 (Man)1 (Ser/Thr)1 => O-mannose core M3. G13087 + UDP-N-acetyl-D-galactosamine <=> O-mannose core M3 + UDP (R12292, EC 2.4.1.313). Catalysed by beta-1,3-N-acetylgalactosaminyltransferase 2: B3galnt2 (117713634).
4) O-mannose core M3 => Phospho-core M3. O-mannose core M3 + ATP <=> Phospho-core M3 + ADP (R12293, EC 2.7.1.183). Catalysed by glycoprotein-mannosyl O6-kinase: Pomk (117721873).
5) New starting compound: CTP + D-Ribitol 5-phosphate => CDP-ribitol. CTP + D-Ribitol 5-phosphate <=> Diphosphate + CDP-ribitol (R02921, EC 2.7.7.40). Catalysed by D-ribitol-5-phosphate cytidylyltransferase: Crppa (117717162).
6) CDP-ribitol + Phospho-core M3 => (GalNAc)1 (GlcNAc)1 (Man)1 (Rib-ol)1 (P)2 (Ser/Thr)1. Phospho-core M3 + CDP-ribitol <=> G13093 + CMP (R12294, EC 2.7.8.-). Catalysed by fukutin: Fktn (117709232).
7) (GalNAc)1 (GlcNAc)1 (Man)1 (Rib-ol)1 (P)2 (Ser/Thr)1 => (GalNAc)1 (GlcNAc)1 (Man)1 (Rib-ol)2 (P)3 (Ser/Thr)1. G13093 + CDP-ribitol <=> G13094 + CMP (R12295, EC 2.7.8.-). Catalysed by fukutin-related protein: Fkrp (117700431), Fkrp (143440485).
8) (GalNAc)1 (GlcNAc)1 (Man)1 (Rib-ol)2 (P)3 (Ser/Thr)1 => (GalNAc)1 (GlcNAc)1 (Man)1 (Rib-ol)2 (Xyl)1 (P)3 (Ser/Thr)1. UDP-D-xylose + G13094 <=> UDP + G13095 (R12244, EC 2.4.2.61). Catalysed by alpha-dystroglycan beta1,4-xylosyltransferase: Rxylt1 (117696770), Rxylt1 (143436258).
9) (GalNAc)1 (GlcNAc)1 (Man)1 (Rib-ol)2 (Xyl)1 (P)3 (Ser/Thr)1 => (GalNAc)1 (GlcA)1 (GlcNAc)1 (Man)1 (Rib-ol)2 (Xyl)1 (P)3 (Ser/Thr)1. G13095 + UDP-D-glucuronate <=> G13096 + UDP (R12296, EC 2.4.1.-). Catalysed by beta-1,4-glucuronyltransferase 1: B4gat1 (117716841).
10) (GalNAc)1 (GlcA)1 (GlcNAc)1 (Man)1 (Rib-ol)2 (Xyl)1 (P)3 (Ser/Thr)1 => (GalNAc)1 (GlcA)1 (GlcNAc)1 (Man)1 (Rib-ol)2 (Xyl)2 (P)3 (Ser/Thr)1. G13096 + UDP-D-xylose <=> G13097 + UDP (R12297, EC 2.4.2.-). Catalysed by glycosyltransferase-like protein LARGE: Large2 (117703525), Large1 (117723033).
11) (GalNAc)1 (GlcA)1 (GlcNAc)1 (Man)1 (Rib-ol)2 (Xyl)2 (P)3 (Ser/Thr)1 => (GalNAc)1 (GlcA)2 (GlcNAc)1 (Man)1 (Rib-ol)2 (Xyl)2 (P)3 (Ser/Thr)1. G13097 + UDP-D-glucuronate <=> G13098 + UDP (R12298, EC 2.4.1.-). Catalysed by glycosyltransferase-like protein LARGE: Large2, Large1.

## Further reactions
- (Man)1 (Ser/Thr)1 => (GlcNAc)1 (Man)1 (Ser/Thr)1. UDP-N-acetyl-D-glucosamine + G13027 <=> UDP + G13026 (R07619, EC 2.4.1.-). Catalysed by beta-1,2-N-acetylglucosaminyltransferase: Pomgnt1 (117708244).
- (GlcNAc)1 (Man)1 (Ser/Thr)1 => (GlcNAc)2 (Man)1 (Ser/Thr)1. UDP-N-acetyl-D-glucosamine + G13026 <=> UDP + G13028 (R07621, EC 2.4.1.-). Catalysed by mannosyl alpha-1,6-glycoprotein beta-1,6-N-acetyl-glucosaminyltransferase, isozyme B: Mgat5b (117711687).

## Other genes on the map
- B3gat1 (117713612): galactosylgalactosylxylosylprotein 3-beta-glucuronosyltransferase 1 isoform X1 [K00735; EC 2.4.1.135]
- St3gal3 (117709032): CMP-N-acetylneuraminate-beta-1,4-galactoside alpha-2,3-sialyltransferase isoform X1 [K00781; EC 2.4.3.6]
- Fut9 (143438468): 4-galactosyl-N-acetylglucosaminide 3-alpha-L-fucosyltransferase 9 [K03663; EC 2.4.1.152]
- Fut4 (117699982): galactoside alpha-1,3-fucosyltransferase 4 [K07632; EC 2.4.1.-]
- B4galt1 (117708230): beta-1,4-galactosyltransferase 1 isoform X1 [K07966; EC 2.4.1.22, 2.4.1.90, 2.4.1.38, 2.4.1.-]
- B4galt2 (117709450): beta-1,4-galactosyltransferase 2 isoform X1 [K07967; EC 2.4.1.22, 2.4.1.90, 2.4.1.38, 2.4.1.-]
- B4galt3 (117721491): beta-1,4-galactosyltransferase 3 [K07968; EC 2.4.1.90, 2.4.1.38, 2.4.1.-]
- Chst10 (117722652): carbohydrate 3-sulfotransferase 10 [K09674; EC 2.8.2.-]
- B3gat2 (117722322): galactosylgalactosylxylosylprotein 3-beta-glucuronosyltransferase 2 [K10157; EC 2.4.1.135]

This pathway is Mannose type O-glycan biosynthesis - Arvicanthis niloticus (African grass rat).
KEGG pathway anu00515
Class: Metabolism > Glycan biosynthesis and metabolism

Biosynthesis of mammalian O-mannosyl glycans is initiated by the transfer of mannose from mannose-P-Dol to serine or threonine residue, followed by extensions with N-acetylglucosamine (GlcNAc) and galactose (Gal) to generate core M1, M2 and M3 glycans. Core M1 and M2 glycans can then be further attached by fucose residues, sialic acid terminals and sulfatded glucuroinc acid terminals. Core M3 glycan is involved in the synthesis of alpha-dystroglycan, a heavily glycosylated protein found in muscle and brain tissues. Core M3 glycan contains a tandem repeat of ribitol 5-phosphate (Rbo5P) and -alpha3-GlcA-beta3-Xyl- repeating structures. Defects of genes encoding core glycans and modified core M3 glycans are associated with various congenital diseases, such as muscular dystrophies caused by reduced O-mannosylation of alpha-dystroglycan in skeletal muscles.

## Modules complete in this genome
- O-glycan biosynthesis, mannose type (core M3) (M00872)
